Organism: Gloeothece verrucosa PCC 7822. Proteins placed by automatic annotation (unreviewed entries).

Other members. Genes: Cyan7822_1223 (E0UGL8)

Pathway: lycopene biosynthesis (carotenoid biosynthesis) in Gloeothece verrucosa PCC 7822.
